A KEGG organism pathway
Organism: Paraurantiacibacter namhicola (Prokaryotes > Bacteria > Alphaproteobacteria > Paraurantiacibacter)
Projected from a reference pathway through KEGG orthologs, so not all of it need apply to this organism.

[Reactions]
UDP-glucose <=> UDP-glucuronate. UDP-glucose + H2O + 2 NAD+ <=> UDP-glucuronate + 2 NADH + 2 H+ (R00286, EC 1.1.1.22). Catalysed by UDPglucose 6-dehydrogenase: tuaD (A6F65_02235).
D-Glucose 1-phosphate => UDP-glucose. UTP + D-Glucose 1-phosphate <=> Diphosphate + UDP-glucose (R00289, EC 2.7.7.9). Catalysed by UTP--glucose-1-phosphate uridylyltransferase: gtaB (A6F65_00564).
2,5-Dioxopentanoate => 2-Oxoglutarate. 2,5-Dioxopentanoate + NADP+ + H2O <=> 2-Oxoglutarate + NADPH + H+ (R00264, EC 1.2.1.26). Catalysed by 2,5-dioxopentanoate dehydrogenase: A6F65_01019.
2,5-Dioxopentanoate => 2-Oxoglutarate. 2,5-Dioxopentanoate + NAD+ + H2O <=> 2-Oxoglutarate + NADH + H+ (R11768, EC 1.2.1.-). Catalysed by alpha-ketoglutaric semialdehyde dehydrogenase: aldHT (A6F65_00111).
2-Dehydro-3-deoxy-D-gluconate <=> (4S)-4,6-Dihydroxy-2,5-dioxohexanoate. 2-Dehydro-3-deoxy-D-gluconate + NAD+ <=> (4S)-4,6-Dihydroxy-2,5-dioxohexanoate + NADH + H+ (R01542, EC 1.1.1.127). Catalysed by 2-dehydro-3-deoxy-D-gluconate 5-dehydrogenase: kduD (A6F65_01029).
D-Ribulose 5-phosphate <=> D-Xylulose 5-phosphate (R01529, EC 5.1.3.1). Catalysed by ribulose-phosphate 3-epimerase: rpe (A6F65_00532).

The pathway described above: Pentose and glucuronate interconversions - Paraurantiacibacter namhicola
KEGG pathway anh00040
Class: Metabolism > Carbohydrate metabolism
